# Drug metabolism - other enzymes - Clavibacter quasicaliforniensis A4868
KEGG pathway cqs00983
Organism: Clavibacter quasicaliforniensis A4868
The steps and any description are KEGG's general ones. This genome's genes are matched to them by orthology.
Only part of this genome's gene assignments is listed here.
Class: Metabolism > Xenobiotics biodegradation and metabolism

## Reactions
  6-Methylmercaptopurine => 6-Methylthiopurine 5'-monophosphate ribonucleotide. 6-Methylmercaptopurine + 5-Phospho-alpha-D-ribose 1-diphosphate <=> 6-Methylthiopurine 5'-monophosphate ribonucleotide + Diphosphate (R08238, EC 2.4.2.8). Catalysed by hypoxanthine phosphoribosyltransferase: hpt (NL142_04340).
  Mercaptopurine (INN) => 6-Thioinosine-5'-monophosphate. 6-Mercaptopurine + 5-Phospho-alpha-D-ribose 1-diphosphate <=> 6-Thioinosine-5'-monophosphate + Diphosphate (R08237, EC 2.4.2.8). Catalysed by hypoxanthine phosphoribosyltransferase: hpt.
  6-Thioxanthine 5'-monophosphate => 6-Thioguanosine monophosphate. 6-Thioxanthine 5'-monophosphate + ATP + L-Glutamine + H2O <=> 6-Thioguanosine monophosphate + AMP + Diphosphate + L-Glutamate (R08244, EC 6.3.5.2). Catalysed by GMP synthase (glutamine-hydrolysing): guaA (NL142_13370).
  Tioguanine (INN) => 6-Thioguanosine monophosphate. Thioguanine + 5-Phospho-alpha-D-ribose 1-diphosphate <=> 6-Thioguanosine monophosphate + Diphosphate (R08245, EC 2.4.2.8). Catalysed by hypoxanthine phosphoribosyltransferase: hpt.
